Valine, leucine and isoleucine degradation in Truepera radiovictrix DSM 17093
Subsystem of EMBL GEMs Truepera radiovictrix DSM 17093, a genome-scale metabolic model of Truepera radiovictrix DSM 17093. It holds 4 reactions and 3 genes.
The model file names no subsystems; reactions are grouped by the subsystem or pathway that their identifiers have in BiGG, VMH, KEGG or MetaCyc, so a group may be only a fragment of its pathway.

reaction | equation | compartment | EC | gene rule | PMID
3-hydroxyacyl-CoA dehydratase (3-hydroxyisobutyryl-CoA) (mitochondria) | H2O + 2-Methylprop-2-enoyl-CoA -> (S)-3-Hydroxyisobutyryl-CoA | cytosol | 4.2.1.17 | - | -
2 Methylprop 2 enoyl CoA  2 Methylbut 2 enoyl CoA | H2O + Trans-2-Methylbut-2-enoyl-CoA <-> (S)-3-Hydroxy-2-methylbutyryl-CoA | cytosol | 4.2.1.17 | WP_013178176.1 | -
3 hydroxyacyl CoA dehydrogenase  2 Methylacetoacetyl CoA | Nicotinamide adenine dinucleotide + (S)-3-Hydroxy-2-methylbutyryl-CoA <-> H+ + Nicotinamide adenine dinucleotide - reduced + 2-Methyl-3-acetoacetyl-CoA | cytosol | 1.1.1.35 | - | -
2-Methylacetyl-CoA thiolase | Coenzyme A + 2-Methyl-3-acetoacetyl-CoA -> Acetyl-CoA + Propanoyl-CoA | cytosol | 2.3.1.9 | WP_013178463.1 or WP_013179232.1 | -

Genes: WP_013178176.1, WP_013178463.1, WP_013179232.1